Ribosome 50S subunit in Paenalkalicoccus suaedae M4U3P1

Genome GCF_006965545.2 (Bacilli); 33 of 33 orthologous groups present.

- RplA, Ribosomal protein L1 (COG0081): FLK61_RS01050 (WP_176007706.1, 230 aa)
- RplB, Ribosomal protein L2 (COG0090): FLK61_RS01130 (WP_176007721.1, 276 aa)
- RplC, Ribosomal protein L3 (COG0087): FLK61_RS01115 (WP_176007718.1, 209 aa)
- RplD, Ribosomal protein L4 (COG0088): FLK61_RS01120 (WP_176007719.1, 207 aa)
- RplE, Ribosomal protein L5 (COG0094): FLK61_RS01175 (WP_176007729.1, 179 aa)
- RplF, Ribosomal protein L6P/L9E (COG0097): FLK61_RS01190 (WP_176007732.1, 178 aa)
- RplI, Ribosomal protein L9 (COG0359): FLK61_RS19850 (WP_176011060.1, 147 aa)
- RplJ, Ribosomal protein L10 (COG0244): FLK61_RS01055 (WP_176011088.1, 166 aa)
- RplK, Ribosomal protein L11 (COG0080): FLK61_RS01045 (WP_176007705.1, 141 aa)
- RplL, Ribosomal protein L7/L12 (COG0222): FLK61_RS01060 (WP_176007707.1, 120 aa)
- RplM, Ribosomal protein L13 (COG0102): FLK61_RS01285 (WP_176011092.1, 145 aa)
- RplN, Ribosomal protein L14 (COG0093): FLK61_RS01165 (WP_176007728.1, 122 aa)
- RplO, Ribosomal protein L15 (COG0200): FLK61_RS01210 (WP_176007736.1, 146 aa)
- RplP, Ribosomal protein L16/L10AE (COG0197): FLK61_RS01150 (WP_176007725.1, 144 aa)
- RplQ, Ribosomal protein L17 (COG0203): FLK61_RS01260 (WP_176007744.1, 120 aa)
- RplR, Ribosomal protein L18 (COG0256): FLK61_RS01195 (WP_176007733.1, 120 aa)
- RplS, Ribosomal protein L19 (COG0335): FLK61_RS10895 (WP_176009493.1, 113 aa)
- RplT, Ribosomal protein L20 (COG0292): FLK61_RS13920 (WP_176009994.1, 118 aa)
- RplU, Ribosomal protein L21 (COG0261): FLK61_RS12985 (WP_176009819.1, 102 aa)
- RplV, Ribosomal protein L22 (COG0091): FLK61_RS01140 (WP_176007723.1, 113 aa)
- RplW, Ribosomal protein L23 (COG0089): FLK61_RS01125 (WP_176007720.1, 96 aa)
- RplX, Ribosomal protein L24 (COG0198): FLK61_RS01170 (WP_176011089.1, 104 aa)
- RplY, Ribosomal protein L25 (general stress protein Ctc) (COG1825): FLK61_RS00710 (WP_176007658.1, 214 aa)
- RpmA, Ribosomal protein L27 (COG0211): FLK61_RS12975 (WP_176009817.1, 97 aa)
- RpmB, Ribosomal protein L28 (COG0227): FLK61_RS11025 (WP_176009512.1, 62 aa)
- RpmC, Ribosomal protein L29 (COG0255): FLK61_RS01155 (WP_176007726.1, 67 aa)
- RpmD, Ribosomal protein L30/L7E (COG1841): FLK61_RS01205 (WP_176007735.1, 62 aa)
- RpmE, Ribosomal protein L31 (COG0254): FLK61_RS18090 (WP_176010745.1, 80 aa)
- RpmF, Ribosomal protein L32 (COG0333): FLK61_RS11355 (WP_176009572.1, 56 aa)
- RpmG, Ribosomal protein L33 (COG0267): FLK61_RS01030 (WP_176007702.1, 49 aa), FLK61_RS07990 (WP_176008949.1, 49 aa)
- RpmH, Ribosomal protein L34 (COG0230): FLK61_RS19975 (WP_176011083.1, 45 aa)
- RpmI, Ribosomal protein L35 (COG0291): FLK61_RS13925 (WP_176009995.1, 62 aa)
- RpmJ, Ribosomal protein L36 (COG0257): FLK61_RS01240 (WP_003322638.1, 37 aa)
